Organism: Pycnonotus jocosus. Proteins placed by automatic annotation (unreviewed entries).

Member: 4-hydroxybenzoate polyprenyltransferase (EC 2.5.1.39). Genes: Ubiad1 (PYCJOC_R07906, A0A7L2P1B6)
  menadiol + (2E,6E,10E)-geranylgeranyl diphosphate = menaquinol-4 + diphosphate [RHEA:74083]
  all-trans-decaprenyl diphosphate + 4-hydroxybenzoate = 4-hydroxy-3-(all-trans-decaprenyl)benzoate + diphosphate [RHEA:44564]

Pathway: menaquinone biosynthesis (quinol/quinone metabolism) in Pycnonotus jocosus.
